Retinol metabolism in Candida glabrata (strain ATCC 2001 / CBS 138 / JCM 3761 / NBRC 0622 / NRRL Y-65)
Subsystem of Path2Models BMID000000141266, a genome-scale metabolic model of Candida glabrata (strain ATCC 2001 / CBS 138 / JCM 3761 / NBRC 0622 / NRRL Y-65). It holds 2 reactions and 3 genes.
The model assigns no subsystems; reactions are grouped by the KEGG pathway of their KEGG reaction, so a group may be only a fragment of its pathway. Arrows are two-way because the pipeline did not curate directions.

1. retinol:NAD+ oxidoreductase (MNXR4592_i), EC 1.1.1.1, 1.1.1.105
   H(+) + NADH(2-) + retinal <-> all-trans-retinol + NAD(+)  (intracellular)
   Genes: CAGL0I07843g or CAGL0J01441g or CAGL0L01111g
   KEGG R02124

2. retinol: NADP+ oxidoreductase (MNXR4593_i), EC 1.1.1.-, 1.1.1.105, 1.1.1.300
   H(+) + retinal + NADPH <-> all-trans-retinol + NADP(+)  (intracellular)
   Genes: CAGL0I07843g or CAGL0J01441g or CAGL0L01111g
   KEGG R08379

Genes: CAGL0I07843g, CAGL0J01441g, CAGL0L01111g